A KEGG organism pathway
Organism: Alistipes ihumii (Prokaryotes > Bacteria > Bacteroidota > Alistipes)
Derived from the reference map by orthology, which does not show that the pathway is active here.

[Genes]
mutS (NQ491_02750): DNA mismatch repair protein MutS [K03555]
NQ491_03345: Smr/MutS family protein [K07456]
mutL (NQ491_11220): DNA mismatch repair endonuclease MutL [K03572]
NQ491_04840: UvrD-helicase domain-containing protein [K03657; EC 5.6.2.4]
recJ (NQ491_08025): single-stranded-DNA-specific exonuclease RecJ [K07462; EC 3.1.-.-]
ssb (NQ491_06785): single-stranded DNA-binding protein [K03111]
dnaE (NQ491_04600): DNA polymerase III subunit alpha [K02337; EC 2.7.7.7]
dnaN (NQ491_03475): DNA polymerase III subunit beta [K02338; EC 2.7.7.7]
dnaX (NQ491_06935): DNA polymerase III subunit gamma/tau [K02343; EC 2.7.7.7]
holA (NQ491_05300): DNA polymerase III subunit delta [K02340; EC 2.7.7.7]
holB (NQ491_07925): DNA polymerase III subunit delta' [K02341; EC 2.7.7.7]
NQ491_03480: 3'-5' exonuclease [K02342; EC 2.7.7.7]
ligA (NQ491_01250): NAD-dependent DNA ligase LigA [K01972; EC 6.5.1.2]

This pathway is Mismatch repair - Alistipes ihumii.
KEGG pathway aiu03430
Class: Genetic Information Processing > Replication and repair
